Central Metabolism in Gallaecimonas xiamenensis 3 C 1
Subsystem of EMBL GEMs Gallaecimonas xiamenensis 3 C 1, a genome-scale metabolic model of Gallaecimonas xiamenensis 3 C 1. It holds 3 reactions and 3 genes.
The model file names no subsystems; reactions are grouped by the subsystem or pathway that their identifiers have in BiGG, VMH, KEGG or MetaCyc, so a group may be only a fragment of its pathway.

1. Glycerol-3-phosphate dehydrogenase (FAD) (G3PD), EC 1.1.99.5
   FAD + Glycerol 3-phosphate → Dihydroxyacetone phosphate + FADH2  (cytosol)
   Genes: WP_008485923.1

2. Inositol 2-dehydrogenase (INS2D), EC 1.1.1.18
   Myo-Inositol + NAD+ → H+ + NADH + 2-Inosose  (cytosol)
   Genes: WP_008482182.1

3. 3-oxoacid CoA-transferase (Succinyl-CoA: acetoacetate) (OCOAT1), EC 2.8.3.5
   Acetoacetate + Succinyl-CoA → Acetoacetyl-CoA + Succinate  (cytosol)
   Genes: WP_035480660.1

Genes: WP_008485923.1, WP_008482182.1, WP_035480660.1